Solute transport > carrier-mediated transport > DMT superfamily > solute transporter (TPPT)
Brassica rapa, MapMan bin assignment (PLAZA 5.0)

Identifier: 24.2.1.7
Parent bin: Solute transport > carrier-mediated transport > DMT superfamily

Genes assigned to this bin (6):
- BraA01t04399Z
- BraA03t12686Z
- BraA04t15950Z
- BraA05t22838Z
- BraA07t30106Z
- BraA08t33792Z
